(R)-pantothenate biosynthesis in Methylobacterium nonmethylotrophicum

Class: Cofactor biosynthesis. Proteins placed by automatic annotation (unreviewed entries).

Sub-pathway: (R)-pantoate from 3-methyl-2-oxobutanoate
Step 2 of 2: 2-dehydropantoate 2-reductase (EC 1.1.1.169). Genes: panE (EU555_25080, A0A4Z0NJV1), EU555_22200 (A0A4Z0NK63), EU555_15130 (A0A4Z0NPC1)
  (R)-pantoate + NADP(+) = 2-dehydropantoate + NADPH + H(+) [RHEA:16233]

Sub-pathway: (R)-pantothenate from (R)-pantoate and beta-alanine
Step 1 of 1: pantoate--beta-alanine ligase (AMP-forming) (EC 6.3.2.1). Genes: panC (EU555_20245, A0A4Z0NMN9)
  (R)-pantoate + beta-alanine + ATP = (R)-pantothenate + AMP + diphosphate + H(+) [RHEA:10912]
